Organism: Candidatus Methanomassiliicoccus intestinalis Issoire-Mx1. Proteins placed by automatic annotation (unreviewed entries).

Sub-pathway: AMP from ADP
Step 1 of 1: adenylate kinase (EC 2.7.4.3). Genes: adk (MMINT_02950, R9T8M5)
  AMP + ATP = 2 ADP [RHEA:12973]

Pathway: AMP biosynthesis via salvage pathway (purine metabolism) in Candidatus Methanomassiliicoccus intestinalis Issoire-Mx1.
